Ubiquinone biosynthesis in Flaviramulus BrNp1-15

Genome GCF_022259695.1 (Bacteroidota); 4 of 9 orthologous groups present.

- UbiA, 4-hydroxybenzoate polyprenyltransferase (COG0382; EC 2.5.1.39): MBM09_RS03340 (WP_238675439.1, 286 aa), MBM09_RS03860 (WP_238675539.1, 300 aa), MBM09_RS06990 (WP_238676133.1, 305 aa)
- UbiH, 2-polyprenyl-6-methoxyphenol hydroxylase (COG0654; EC 1.14.13.240): MBM09_RS05740 (WP_238675889.1, 470 aa)
- AarF, Probable protein kinase of UbiI (COG0661): MBM09_RS11830 (WP_238673937.1, 436 aa)
- UbiG, 2-polyprenyl-6-hydroxyphenol methylase (COG2227; EC 2.1.1.222): MBM09_RS01830 (WP_238675144.1, 286 aa), MBM09_RS05760 (WP_238675893.1, 266 aa), MBM09_RS06210 (WP_238675981.1, 243 aa), MBM09_RS07430 (WP_238676220.1, 243 aa), MBM09_RS12360 (WP_238674029.1, 217 aa), MBM09_RS13870 (WP_238674315.1, 233 aa)
Not found in this genome: UbiC (COG3161), UbiD (COG0043), UbiX (COG0163), COQ7 (COG2941), COQ4 (COG5031)
